# Protein homeostasis > protein quality control > Hsp90 chaperone system > Hsp90-co-chaperone (P23)

Organism: Beta vulgaris
Source: MapMan bin assignment (PLAZA 5.0)

Genes assigned to this bin (3):
- EL10Ac4g08818
- EL10Ac7g17449
- EL10Ac5g11741

Identifier: 19.1.6.2
Parent bin: Protein homeostasis > protein quality control > Hsp90 chaperone system
